Selenocysteinyl-tRNA(Sec) biosynthesis in Sphingorhabdus wooponensis

Class: Aminoacyl-tRNA biosynthesis. Proteins placed by automatic annotation (unreviewed entries).

Sub-pathway: L-seryl-tRNA(Sec) from L-serine and tRNA(Sec)
Step 1 of 1: serine--tRNA ligase (EC 6.1.1.11). Genes: serS (D7D48_06415, A0A3R8Q3J6)
  tRNA(Ser) + L-serine + ATP = L-seryl-tRNA(Ser) + AMP + diphosphate + H(+) [RHEA:12292]
  tRNA(Sec) + L-serine + ATP = L-seryl-tRNA(Sec) + AMP + diphosphate + H(+) [RHEA:42580]
